Archaeal ribosomal proteins in archaeon bin1429

Genome GCA_020343435.1 (Other_Archaea); 22 of 33 orthologous groups present.

- Rpl7Ae, Ribosomal protein L7Ae (RNA K-turn-binding protein) (COG1358): JSW08_00240 (UCD20965.1, 104 aa)
- RPP1A, Ribosomal protein L12E/L44/L45/RPP1/RPP2 (COG2058): JSW08_03160 (UCD20747.1, 98 aa)
- RPL15A, Ribosomal protein L15E (COG1632): JSW08_01590 (UCD21218.1, 191 aa)
- RPL18A, Ribosomal protein L18E (COG1727): JSW08_03560 (UCD20823.1, 118 aa)
- RPL19A, Ribosomal protein L19E (COG2147): JSW08_03815 (UCD20870.1, 139 aa)
- RPL21A, Ribosomal protein L21E (COG2139): JSW08_03520 (UCD20816.1, 84 aa)
- RPL24A, Ribosomal protein L24E (COG2075): JSW08_00250 (UCD20967.1, 53 aa)
- RPL31A, Ribosomal protein L31E (COG2097): JSW08_00710 (UCD21054.1, 194 aa)
- Rpl32e, Ribosomal protein L32E (COG1717): JSW08_03820 (UCD20871.1, 134 aa)
- Rpl35A, Ribosomal protein L35AE/L33A (COG2451): JSW08_03935 (UCD20893.1, 84 aa)
- RPL43A, Ribosomal protein L37AE/L43A (COG1997): JSW08_03955 (UCD20896.1, 72 aa)
- RPL42A, Ribosomal protein L44E (COG1631): JSW08_01135 (UCD21132.1, 105 aa)
- RPS3A, Ribosomal protein S3AE (COG1890): JSW08_01130 (UCD21131.1, 175 aa)
- RPS4A, Ribosomal protein S4E (COG1471): JSW08_03845 (UCD20876.1, 221 aa)
- RPS6A, Ribosomal protein S6E (S10) (COG2125): JSW08_01675 (UCD21234.1, 150 aa)
- RPS8A, Ribosomal protein S8E (COG2007): JSW08_01105 (UCD21126.1, 121 aa)
- RPS17A, Ribosomal protein S17E (COG1383): JSW08_04035 (UCD20909.1, 60 aa)
- RPS19A, Ribosomal protein S19E (S16A) (COG2238): JSW08_00725 (UCD21057.1, 142 aa)
- RPS24A, Ribosomal protein S24E (COG2004): JSW08_01830 (UCD21262.1, 118 aa)
- RPS27ae, Ribosomal protein S27AE (COG1998): JSW08_01835 (UCD21263.1, 72 aa)
- RPS27A, Ribosomal protein S27E (COG2051): JSW08_01020 (UCD21271.1, 58 aa)
- RPS28A, Ribosomal protein S28E/S33 (COG2053): JSW08_00245 (UCD20966.1, 96 aa)
Not found in this genome: RPL13 (COG4352), RPL14A (COG2163), RPL20A (COG2157), RPL30E (COG1911), RPL34A (COG2174), RPL37A (COG2126), RPL39 (COG2167), RPL40A (COG1552), RPS25 (COG4901), RPS26B (COG4830), RPS30 (COG4919)
